EMBL GEMs Porphyrobacter dokdonensis DSW 74: Nucleotides and nucleic acids
Organism: Porphyrobacter dokdonensis DSW 74
3 reactions and 4 genes.
The model file names no subsystems; reactions are grouped by the subsystem or pathway that their identifiers have in BiGG, VMH, KEGG or MetaCyc, so a group may be only a fragment of its pathway.

reaction | equation | compartment | EC | gene rule | PMID
PRFGS_1: Phosphoribosylformylglycinamidine synthase | ATP + N2-Formyl-N1-(5-phospho-D-ribosyl)glycinamide + L-Glutamine + H2O → ADP + 2-(Formamido)-N1-(5-phospho-D-ribosyl)acetamidine + L-Glutamate + 2 H+ + Phosphate | cytosol | 6.3.5.3 | WP_068862639.1 and WP_068862640.1 and WP_068863183.1 | -
PRAIS_1: Phosphoribosylaminoimidazole synthetase | ATP + 2-(Formamido)-N1-(5-phospho-D-ribosyl)acetamidine → ADP + 5-amino-1-(5-phospho-D-ribosyl)imidazole + H+ + Phosphate | cytosol | 6.3.3.1 | WP_068861937.1 | -
URIC: Uricase | 2 H2O + O2 + Urate → Allantoin + CO2 + Hydrogen peroxide | cytosol | 1.7.3.3 | - | -

Genes: WP_068861937.1, WP_068862639.1, WP_068862640.1, WP_068863183.1